# Cellular respiration > pyruvate oxidation > mitochondrial pyruvate dehydrogenase complex > regulation

Organism: Vaccinium macrocarpon
Source: MapMan bin assignment (PLAZA 5.0)

Cellular respiration > pyruvate oxidation > mitochondrial pyruvate dehydrogenase complex > regulation > pyruvate dehydrogenase kinase (2):
- vmacro06806
- vmacro08010

Identifier: 2.2.1.4
Parent bin: Cellular respiration > pyruvate oxidation > mitochondrial pyruvate dehydrogenase complex
Child terms with annotated genes: Cellular respiration > pyruvate oxidation > mitochondrial pyruvate dehydrogenase complex > regulation > pyruvate dehydrogenase kinase (2)
